# Oxidative phosphorylation - Bdellovibrio bacteriopascens
KEGG pathway bdv00190
Organism: Bdellovibrio bacteriopascens (Prokaryotes > Bacteria > Bdellovibrionota > Bdellovibrio)
Projected from a reference pathway through KEGG orthologs, so not all of it need apply to this organism.
Only part of this genome's gene assignments is listed here.
Class: Metabolism > Energy metabolism

Reactions
- Ubiquinone + NADH + H+ => Ubiquinol + NAD+. Ubiquinone + NADH + H+ + 4 H+ <=> Ubiquinol + NAD+ + 4 H+ (R11945, EC 7.1.1.2). Catalysed by NADH-quinone oxidoreductase subunit F: nuoF (QJS83_03490); NADH-quinone oxidoreductase subunit L: nuoL (QJS83_04045).

Other genes on the map
- ppk1 (QJS83_12525): polyphosphate kinase [K00937; EC 2.7.4.1]
- atpA (QJS83_03990): F-type H+/Na+-transporting ATPase subunit alpha [K02111; EC 7.1.2.2, 7.2.2.1]
- atpC (QJS83_04005): F-type H+-transporting ATPase subunit epsilon [K02114]
